Selenocompound metabolism - Ficedula albicollis (collared flycatcher)
KEGG pathway fab00450
Organism: Ficedula albicollis (collared flycatcher) (Eukaryotes > Animals > Birds > Passeriformes)
The steps and any description are KEGG's general ones. This genome's genes are matched to them by orthology.
Class: Metabolism > Metabolism of other amino acids

## Reactions
* L-Selenocysteine => L-Alanine + Hydrogen selenide. L-Selenocysteine + Reduced acceptor <=> Hydrogen selenide + L-Alanine + Acceptor (R03599, EC 4.4.1.16). Catalysed by selenocysteine lyase: SCLY (101805741).
* Hydrogen selenide => Selenophosphoric acid. ATP + Hydrogen selenide + H2O <=> AMP + Selenophosphoric acid + Orthophosphate (R03595, EC 2.7.9.3). Catalysed by selenide, water dikinase: SEPHS1 (101814267), SEPHS2 (101820847).
* O-Phosphoseryl-tRNA(Sec) + Selenophosphoric acid => L-Selenocysteinyl-tRNA(Sec). O-Phosphoseryl-tRNA(Sec) + Selenophosphoric acid + H2O <=> L-Selenocysteinyl-tRNA(Sec) + 2 Orthophosphate (R08224, EC 2.9.1.2). Catalysed by O-phospho-L-seryl-tRNASec:L-selenocysteinyl-tRNA synthase: SEPSECS (101807497).
* Selenate => Adenylyl selenate. ATP + Selenate <=> Diphosphate + Adenylyl selenate (R04929, EC 2.7.7.4). Catalysed by 3'-phosphoadenosine 5'-phosphosulfate synthase: PAPSS2 (101807769), PAPSS1 (101821854).
* Se-Methyl-L-selenocysteine => Methaneselenol. Se-Methyl-L-selenocysteine + H2O <=> Pyruvate + Ammonia + Methaneselenol (R09366, EC 4.4.1.1, 4.4.1.13). Catalysed by kynurenine---oxoglutarate transaminase / cysteine-S-conjugate beta-lyase / glutamine---phenylpyruvate transaminase: KYAT1 (101809203), KYAT3 (101816765); cystathionine gamma-lyase: CTH (101809409), 101816380.
* Se-Methyl-L-selenocysteine => Methylselenopyruvate. Se-Methyl-L-selenocysteine + 4-Methylthio-2-oxobutanoic acid <=> Methylselenopyruvate + L-Methionine (R09373, EC 2.6.1.-). Catalysed by kynurenine---oxoglutarate transaminase / cysteine-S-conjugate beta-lyase / glutamine---phenylpyruvate transaminase: KYAT1, KYAT3.
* L-Selenocystathionine => Selenohomocysteine. L-Selenocystathionine + H2O <=> Selenohomocysteine + Ammonia + Pyruvate (R04941, EC 4.4.1.13). Catalysed by kynurenine---oxoglutarate transaminase / cysteine-S-conjugate beta-lyase / glutamine---phenylpyruvate transaminase: KYAT1, KYAT3.
* Selenohomocysteine => L-Selenomethionine. Selenohomocysteine + 5-Methyltetrahydropteroyltri-L-glutamate <=> L-Selenomethionine + Tetrahydropteroyltri-L-glutamate (R09365, EC 2.1.1.13). Catalysed by 5-methyltetrahydrofolate--homocysteine methyltransferase: MTR (101815393).
* L-Selenomethionine => Methaneselenol. L-Selenomethionine + H2O <=> Methaneselenol + Ammonia + 2-Oxobutanoate (R04770, EC 4.4.1.1). Catalysed by cystathionine gamma-lyase: CTH, 101816380.
* L-Selenomethionine => Selenomethionyl-tRNA(Met). ATP + L-Selenomethionine + tRNA(Met) <=> AMP + Diphosphate + Selenomethionyl-tRNA(Met) (R04773, EC 6.1.1.10). Catalysed by methionyl-tRNA synthetase: MARS2 (101812633), MARS1 (101816484).
* Selenite => Hydrogen selenide. Hydrogen selenide + 3 NADP+ + 3 H2O <=> Selenite + 3 NADPH + 5 H+ (R03596, EC 1.8.1.9). Catalysed by thioredoxin reductase (NADPH): TXNRD1 (101807554), TXNRD3 (101808361), TXNRD2 (101819386).
* L-Seryl-tRNA(Sec) => O-Phosphoseryl-tRNA(Sec). L-Seryl-tRNA(Sec) + ATP <=> O-Phosphoseryl-tRNA(Sec) + ADP (R08223, EC 2.7.1.164). Catalysed by O-phosphoseryl-tRNA(Sec) kinase: PSTK (101818121).
* Methylselenic acid => Methaneselenol. 2 NADPH + 2 H+ + Methylselenic acid <=> 2 NADP+ + 2 H2O + Methaneselenol (R09372, EC 1.8.1.9). Catalysed by thioredoxin reductase (NADPH): TXNRD1, TXNRD3, TXNRD2.
